A KEGG organism pathway
Organism: Streptococcus lactarius (Prokaryotes > Bacteria > Bacilli > Streptococcus)
Genes are placed on KEGG's reference pathway by orthology. The organism may not use every step.

Genes
* secE (J4854_09780): preprotein translocase subunit SecE [K03073]
* secG (J4854_07745): preprotein translocase subunit SecG [K03075]
* secY (J4854_00895): preprotein translocase subunit SecY [K03076]
* secY2 (J4854_09480): accessory Sec system protein translocase subunit SecY2 [K03076]
* yajC (J4854_01540): preprotein translocase subunit YajC [K03210]
* yidC (J4854_08160): membrane protein insertase YidC [K03217]
* J4854_09420: membrane protein insertase YidC [K03217]
* secA (J4854_08495): preprotein translocase subunit SecA [K03070; EC 7.4.2.8]
* secA2 (J4854_09460): accessory Sec system translocase SecA2 [K03070; EC 7.4.2.8]
* ftsY (J4854_07595): signal recognition particle-docking protein FtsY [K03110]
* ffh (J4854_05875): signal recognition particle protein [K03106; EC 3.6.5.4]
* J4854_05720: twin-arginine translocase TatA/TatE family subunit [K03116]
* tatC (J4854_05715): twin-arginine translocase subunit TatC [K03118]
* J4854_07100: LPXTG cell wall anchor domain-containing protein

Name of this pathway: Bacterial secretion system - Streptococcus lactarius
KEGG pathway slat03070
Class: Environmental Information Processing > Membrane transport
